A KEGG organism pathway
Organism: Mycolicibacterium mageritense (Prokaryotes > Bacteria > Actinomycetota > Mycolicibacterium)
Genes are placed on KEGG's reference pathway by orthology. The organism may not use every step.

## Reaction sequence 1
1. Pyruvate + Thiamin diphosphate => 2-(alpha-Hydroxyethyl)thiamine diphosphate. Pyruvate + Thiamin diphosphate <=> 2-(alpha-Hydroxyethyl)thiamine diphosphate + CO2 (R00014, EC 1.2.4.1). Catalysed by pyruvate dehydrogenase E1 component subunit alpha: pdhA (MMAGJ_10220); pyruvate dehydrogenase E1 component subunit beta: MMAGJ_10210; pyruvate dehydrogenase E1 component: MMAGJ_16110, aceE (MMAGJ_73520).
2. 2-(alpha-Hydroxyethyl)thiamine diphosphate + Enzyme N6-(lipoyl)lysine <=> [Dihydrolipoyllysine-residue acetyltransferase] S-acetyldihydrolipoyllysine + Thiamin diphosphate (R03270, EC 1.2.4.1). Catalysed by pyruvate dehydrogenase E1 component subunit alpha: pdhA; pyruvate dehydrogenase E1 component subunit beta: MMAGJ_10210; pyruvate dehydrogenase E1 component: MMAGJ_16110, aceE.
3. [Dihydrolipoyllysine-residue acetyltransferase] S-acetyldihydrolipoyllysine <=> Acetyl-CoA + Enzyme N6-(dihydrolipoyl)lysine. Acetyl-CoA + Enzyme N6-(dihydrolipoyl)lysine <=> CoA + [Dihydrolipoyllysine-residue acetyltransferase] S-acetyldihydrolipoyllysine (R02569, EC 2.3.1.12). Catalysed by pyruvate dehydrogenase E2 component (dihydrolipoyllysine-residue acetyltransferase): MMAGJ_10200, acoC (MMAGJ_16400), MMAGJ_36970, MMAGJ_72510.
  Alternative to steps 1-3: Pyruvate => Acetyl-CoA. Pyruvate + CoA + NAD+ <=> Acetyl-CoA + CO2 + NADH + H+ (R00209, EC 1.2.1.104). Catalysed by pyruvate dehydrogenase E1 component subunit alpha: pdhA; pyruvate dehydrogenase E1 component subunit beta: MMAGJ_10210; pyruvate dehydrogenase E1 component: MMAGJ_16110, aceE; dihydrolipoyl dehydrogenase: acoL (MMAGJ_10230), pdhD (MMAGJ_13780), acoD (MMAGJ_16410), MMAGJ_25270, lpdA (MMAGJ_37890); pyruvate dehydrogenase E2 component (dihydrolipoyllysine-residue acetyltransferase): MMAGJ_10200, acoC, MMAGJ_36970, MMAGJ_72510. Alternatively: 2 Reduced ferredoxin + Acetyl-CoA + CO2 + 2 H+ <=> 2 Oxidized ferredoxin + Pyruvate + CoA (R01196, EC 1.2.7.11). Catalysed by 2-oxoglutarate/2-oxoacid ferredoxin oxidoreductase subunit alpha: MMAGJ_76810; 2-oxoglutarate/2-oxoacid ferredoxin oxidoreductase subunit beta: orB (MMAGJ_76800).
4. Enzyme N6-(dihydrolipoyl)lysine <=> Enzyme N6-(lipoyl)lysine. Enzyme N6-(dihydrolipoyl)lysine + NAD+ <=> Enzyme N6-(lipoyl)lysine + NADH + H+ (R07618, EC 1.8.1.4). Catalysed by dihydrolipoyl dehydrogenase: acoL, pdhD, acoD, MMAGJ_25270, lpdA.

## Reaction sequence 2
1. Acetyl-CoA <=> Acetyl phosphate. Acetyl-CoA + Orthophosphate <=> CoA + Acetyl phosphate (R00230, EC 2.3.1.8). Catalysed by phosphate acetyltransferase: MMAGJ_16340; phosphate acetyltransferase: pta (MMAGJ_36080).
2. Acetyl phosphate <=> Acetate. ATP + Acetate <=> ADP + Acetyl phosphate (R00315, EC 2.7.2.1). Catalysed by acetate kinase: ackA (MMAGJ_36090).

## Further reactions
  Phosphoenolpyruvate => Oxaloacetate. Orthophosphate + Oxaloacetate <=> H2O + Phosphoenolpyruvate + CO2 (R00345, EC 4.1.1.31). Catalysed by phosphoenolpyruvate carboxylase: ppc (MMAGJ_61080).
  Pyruvate <=> Phosphoenolpyruvate. ATP + Pyruvate + H2O <=> AMP + Phosphoenolpyruvate + Orthophosphate (R00199, EC 2.7.9.2). Catalysed by pyruvate, water dikinase: MMAGJ_67370.
  Phosphoenolpyruvate => Pyruvate. ATP + Pyruvate <=> ADP + Phosphoenolpyruvate (R00200, EC 2.7.1.40). Catalysed by pyruvate kinase: pyk (MMAGJ_62590).
  Acetyl phosphate => Acetate. Acetyl phosphate + H2O <=> Acetate + Orthophosphate (R00317, EC 3.6.1.7). Catalysed by acylphosphatase: acyP (MMAGJ_54050).
  Acetate <=> Acetyl adenylate. ATP + Acetate <=> Diphosphate + Acetyl adenylate (R00316, EC 6.2.1.1). Catalysed by acetyl-CoA synthetase: MMAGJ_10780, MMAGJ_31980.
  Acetyl adenylate <=> Acetyl-CoA. Acetyl adenylate + CoA <=> AMP + Acetyl-CoA (R00236, EC 6.2.1.1). Catalysed by acetyl-CoA synthetase: MMAGJ_10780, MMAGJ_31980.
  Acetyl-CoA => Acetoacetyl-CoA. 2 Acetyl-CoA <=> CoA + Acetoacetyl-CoA (R00238, EC 2.3.1.9). Catalysed by acetyl-CoA C-acetyltransferase: MMAGJ_01890, MMAGJ_06140, MMAGJ_08860, MMAGJ_11800, MMAGJ_16730, MMAGJ_18450, MMAGJ_35010, MMAGJ_48040, MMAGJ_51390, MMAGJ_51530, MMAGJ_66390.
  Acetyl-CoA => (S)-Malate. (S)-Malate + CoA <=> Acetyl-CoA + H2O + Glyoxylate (R00472, EC 2.3.3.9). Catalysed by malate synthase: glcB (MMAGJ_66700).
  (S)-Malate <=> Pyruvate. (S)-Malate + NAD+ <=> Pyruvate + CO2 + NADH + H+ (R00214, EC 1.1.1.38). Catalysed by malate dehydrogenase (oxaloacetate-decarboxylating): MMAGJ_03570.
  Pyruvate => Oxaloacetate. ATP + Pyruvate + HCO3- <=> ADP + Orthophosphate + Oxaloacetate (R00344, EC 6.4.1.1). Catalysed by pyruvate carboxylase: pyc (MMAGJ_53950).
  Pyruvate => Acetate. Pyruvate + Ubiquinone + H2O <=> Acetate + Ubiquinol + CO2 (R03145, EC 1.2.5.1). Catalysed by pyruvate dehydrogenase (quinone): poxB (MMAGJ_47510), MMAGJ_51880.
  Acetyl-CoA => Malonyl-CoA. ATP + Acetyl-CoA + HCO3- <=> ADP + Orthophosphate + Malonyl-CoA (R00742, EC 6.4.1.2). Catalysed by acetyl-CoA carboxylase biotin carboxyl carrier protein: MMAGJ_48210; acetyl-CoA/propionyl-CoA/long-chain acyl-CoA carboxylase, biotin carboxylase, biotin carboxyl carrier protein: MMAGJ_47200; acetyl-CoA/propionyl-CoA carboxylase carboxyl transferase subunit: MMAGJ_73580.
  Acetyl-CoA <=> Acetate. Acetyl-CoA + Propanoate <=> Acetate + Propanoyl-CoA (R00928, EC 2.8.3.1). Catalysed by propionate CoA-transferase: MMAGJ_16980.
  Acetyl-CoA => alpha-Isopropylmalate. alpha-Isopropylmalate + CoA <=> Acetyl-CoA + 3-Methyl-2-oxobutanoic acid + H2O (R01213, EC 2.3.3.13). Catalysed by 2-isopropylmalate synthase: leuA_1 (MMAGJ_30990), leuA_2 (MMAGJ_62470).
  Phosphoenolpyruvate => Pyruvate. Nucleoside triphosphate + Pyruvate <=> NDP + Phosphoenolpyruvate (R02320, EC 2.7.1.40). Catalysed by pyruvate kinase: pyk.
  Oxaloacetate <=> Phosphoenolpyruvate. GTP + Oxaloacetate <=> GDP + Phosphoenolpyruvate + CO2 (R00431, EC 4.1.1.32). Catalysed by phosphoenolpyruvate carboxykinase (GTP): pckG (MMAGJ_19770).
  Oxaloacetate <=> Phosphoenolpyruvate. ITP + Oxaloacetate <=> IDP + Phosphoenolpyruvate + CO2 (R00726, EC 4.1.1.32). Catalysed by phosphoenolpyruvate carboxykinase (GTP): pckG.
  (S)-Malate <=> Fumarate. (S)-Malate <=> Fumarate + H2O (R01082, EC 4.2.1.2). Catalysed by fumarate hydratase, class I: MMAGJ_59780; fumarate hydratase, class II: fumC (MMAGJ_05760).
  Fumarate => Succinate. Quinone + Succinate <=> Hydroquinone + Fumarate (R02164, EC 1.3.5.1). Catalysed by succinate dehydrogenase flavoprotein subunit: frdA (MMAGJ_10410); succinate dehydrogenase iron-sulfur subunit: frdB (MMAGJ_10420); succinate dehydrogenase subunit C: MMAGJ_10430; succinate dehydrogenase subunit D: frdD (MMAGJ_10440).
  (S)-Malate <=> Oxaloacetate. (S)-Malate + FAD <=> Oxaloacetate + FADH2 (R01257, EC 1.1.5.4). Catalysed by malate dehydrogenase (quinone): mqo_1 (MMAGJ_27090), mqo_2 (MMAGJ_56010).
  (S)-Lactate => Acetate. (S)-Lactate + Oxygen <=> Acetate + CO2 + H2O (R00319, EC 1.13.12.4). Catalysed by lactate 2-monooxygenase: MMAGJ_54710.
  Ethanol <=> Acetaldehyde. Ethanol + NADP+ <=> Acetaldehyde + NADPH + H+ (R00746, EC 1.1.1.2). Catalysed by alcohol dehydrogenase (NADP+): MMAGJ_08180, adhC2 (MMAGJ_52840).
  Acetaldehyde <=> Acetyl-CoA. Acetaldehyde + CoA + NAD+ <=> Acetyl-CoA + NADH + H+ (R00228, EC 1.2.1.10). Catalysed by acetaldehyde dehydrogenase: mhpF_1 (MMAGJ_34840), mhpF_2 (MMAGJ_45400).
  Acetaldehyde <=> Acetate. Acetaldehyde + NAD+ + H2O <=> Acetate + NADH + H+ (R00710, EC 1.2.1.3). Catalysed by aldehyde dehydrogenase (NAD+): MMAGJ_00670, MMAGJ_18830, MMAGJ_35640, MMAGJ_45560, MMAGJ_51660.
  Acetaldehyde <=> Acetate. Acetaldehyde + NADP+ + H2O <=> Acetate + NADPH + H+ (R00711, EC 1.2.1.-). Catalysed by aldehyde dehydrogenase: MMAGJ_37870, MMAGJ_44170.
  Ethanol <=> Acetaldehyde. Ethanol + NAD+ <=> Acetaldehyde + NADH + H+ (R00754, EC 1.1.1.1). Catalysed by alcohol dehydrogenase: MMAGJ_16050, MMAGJ_49450, MMAGJ_49830, adh (MMAGJ_64590); S-(hydroxymethyl)glutathione dehydrogenase / alcohol dehydrogenase: MMAGJ_20690, MMAGJ_35570, MMAGJ_38970, MMAGJ_40200; alcohol dehydrogenase, propanol-preferring: MMAGJ_49440, MMAGJ_66450, MMAGJ_75200.
  (R)-S-Lactoylglutathione => (R)-Lactate. (R)-S-Lactoylglutathione + H2O <=> Glutathione + (R)-Lactate (R01736, EC 3.1.2.6). Catalysed by hydroxyacylglutathione hydrolase: MMAGJ_59630.
  Methylglyoxal => (R)-Lactate. (R)-Lactate <=> Methylglyoxal + H2O (R09796, EC 4.2.1.130). Catalysed by D-lactate dehydratase / protein deglycase: hchA (MMAGJ_38750).

## Compounds on the reference map, across all species
Pyruvate; Acetyl-CoA; Acetate; Oxaloacetate; Succinate; Formate; Thiamin diphosphate; Phosphoenolpyruvate; Malonyl-CoA; Acetaldehyde; Fumarate; (S)-Malate; (S)-Lactate; Acetyl phosphate; (R)-Lactate; Acetoacetyl-CoA; (S)-Lactaldehyde; Ethanol; Methylglyoxal; (R)-Lactaldehyde; (R)-2-Hydroxybutane-1,2,4-tricarboxylate; (R)-2-Ethylmalate; alpha-Isopropylmalate; Acetylenedicarboxylate; (R)-S-Lactoylglutathione; 2-Hydroxyethylenedicarboxylate; 2-(alpha-Hydroxyethyl)thiamine diphosphate; Acetyl adenylate; 2-Propylmalate; Enzyme N6-(lipoyl)lysine; Enzyme N6-(dihydrolipoyl)lysine; [Dihydrolipoyllysine-residue acetyltransferase] S-acetyldihydrolipoyllysine

Name of this pathway: Pyruvate metabolism - Mycolicibacterium mageritense
KEGG pathway mmat00620
Class: Metabolism > Carbohydrate metabolism

## Modules complete in this genome
  Phosphate acetyltransferase-acetate kinase pathway, acetyl-CoA => acetate (M00579)
  Pyruvate oxidation, pyruvate => acetyl-CoA (M00307)

## Related pathways
  Glycolysis / Gluconeogenesis; Citrate cycle (TCA cycle); Fatty acid biosynthesis; Alanine, aspartate and glutamate metabolism; Glycine, serine and threonine metabolism; Valine, leucine and isoleucine biosynthesis; Lysine biosynthesis; Glyoxylate and dicarboxylate metabolism; Propanoate metabolism; Butanoate metabolism; Nicotinate and nicotinamide metabolism; Biosynthesis of enediyne antibiotics
